AGORA2 Prevotella salivae DSM 15606: Glycine, serine, alanine, and threonine metabolism
Organism: Prevotella salivae DSM 15606
13 reactions and 15 genes.
Reactions are grouped by the subsystem they have in other AGORA2 strains.

1. aspartate kinase, irreversible (ASPKi)
   L-aspartate + ATP → 4-Phospho-L-aspartate + ADP  (cytoplasm)
   Genes: 888832.3.16.peg or 888832.3.2271.peg

2. aspartate-semialdehyde dehydrogenase (ASAD), EC 1.2.1.11
   L-Aspartate 4-semialdehyde + NADP+ + phosphate ⇌ 4-Phospho-L-aspartate + H+ + NADPH  (cytoplasm)
   Genes: 888832.3.1230_2.peg

3. homoserine dehydrogenase (NADH) (HSDx), EC 1.1.1.3
   L-homoserine + NAD+ ⇌ L-Aspartate 4-semialdehyde + H+ + NADH  (cytoplasm)
   Genes: 888832.3.16_1.peg

4. homoserine dehydrogenase (NADPH) (HSDy), EC 1.1.1.3
   L-homoserine + NADP+ ⇌ L-Aspartate 4-semialdehyde + H+ + NADPH  (cytoplasm)
   Genes: 888832.3.16.peg

5. homoserine kinase (HSK), EC 2.7.1.39
   ATP + L-homoserine → ADP + H+ + O-phosphonato-L-homoserine(2-)  (cytoplasm)
   Genes: 888832.3.15_7.peg

6. Threonine Synthase (THRS), EC 4.2.3.1
   H2O + O-phosphonato-L-homoserine(2-) → phosphate + L-threonine  (cytoplasm)
   Genes: 888832.3.14.peg

7. L-Threonine Deaminase (THRD_L), EC 4.3.1.19
   L-threonine → 2-Oxobutanoate + Ammonium  (cytoplasm)
   Genes: 888832.3.1232_1.peg

8. 3-Phospho-D-glycerateNAD+ 2-oxidoreductase (PGCDr), EC 1.1.1.95
   3-Phospho-D-glycerate + NAD+ ⇌ 3-phosphonatooxypyruvate(3-) + H+ + NADH  (cytoplasm)
   Genes: 888832.3.2351.peg or 888832.3.2510.peg

9. Phosphoserine Transaminase (PSERT), EC 2.6.1.52
   3-phosphonatooxypyruvate(3-) + L-glutamate → 2-Oxoglutarate + O-Phospho-L-serine  (cytoplasm)
   Genes: 888832.3.2511_2.peg or 888832.3.856_5.peg

10. Phosphoserine Phosphatase (L-Serine) (PSP_L), EC 3.1.3.3
   H2O + O-Phospho-L-serine → phosphate + L-serine  (cytoplasm)
   Genes: 888832.3.1062_4.peg or 888832.3.1611_4.peg

11. Glycine Hydroxymethyltransferase, Reversible (GHMT2r), EC 2.1.2.1
   L-serine + 5,6,7,8-Tetrahydrofolate ⇌ Glycine + H2O + 5,10-Methylenetetrahydrofolate  (cytoplasm)
   Genes: 888832.3.571.peg

12. glycine C-acetyltransferase (GLYAT), EC 2.3.1.29
   Acetyl-CoA + Glycine ⇌ L-2-amino-3-oxobutanoic acid + CoA  (cytoplasm)
   Genes: 888832.3.2494_5.peg

13. L-2-amino-3-oxobutanoate decarboxylation (spontaneous) (AOBUTDs), EC 1.1.1.381
   L-2-amino-3-oxobutanoic acid + H+ → ammonioacetone + CO2  (cytoplasm)